# Oxidative phosphorylation - Leptotrichia shahii
KEGG pathway lsz00190
Organism: Leptotrichia shahii (Prokaryotes > Bacteria > Fusobacteriota > Leptotrichia)
Genes are placed on KEGG's reference pathway by orthology. The organism may not use every step.
Class: Metabolism > Energy metabolism

Genes
* JCM16776_0460: F0F1 ATP synthase subunit alpha [K02111; EC 7.1.2.2, 7.2.2.1]
* JCM16776_0462: F0F1 ATP synthase subunit beta [K02112; EC 7.1.2.2, 7.2.2.1]
* JCM16776_0461: ATP synthase F1 subunit gamma [K02115]
* JCM16776_0459: ATP synthase F1 subunit delta [K02113]
* JCM16776_0463: ATP synthase F1 subunit epsilon [K02114]
* JCM16776_0456: ATP synthase F0 subunit alpha [K02108]
* JCM16776_0458: ATP synthase F0 subunit beta [K02109]
* JCM16776_0457: ATP synthase F0 C subunit [K02110]
* JCM16776_0785: vacuolar ATP synthase subunit A [K02117; EC 7.1.2.2, 7.2.2.1]
* JCM16776_0786: vacuolar ATP synthase subunit B [K02118]
* JCM16776_0783: vacuolar ATP synthase subunit C [K02119]
* JCM16776_0787: vacuolar ATP synthase subunit D [K02120]
* JCM16776_0781: vacuolar ATP synthase subunit E [K02121]
* JCM16776_0784: vacuolar ATP synthase subunit F [K02122]
* JCM16776_0778: vacuolar ATP synthase subunit G [K02107]
* JCM16776_0779: vacuolar ATP synthase subunit I [K02123]
* JCM16776_0780: vacuolar ATP synthase subunit C [K02124]
* JCM16776_0204: inorganic diphosphatase [K15986; EC 3.6.1.1]

Modules complete in this genome
* F-type ATPase, prokaryotes and chloroplasts (M00157)
* V/A-type ATPase, prokaryotes (M00159)
